Pentose phosphate pathway in Bacillus coahuilensis m4 4
Subsystem of EMBL GEMs Bacillus coahuilensis m4 4, a genome-scale metabolic model of Bacillus coahuilensis m4 4. It holds 9 reactions and 7 genes.
The model file names no subsystems; reactions are grouped by the subsystem or pathway that their identifiers have in BiGG, VMH, KEGG or MetaCyc, so a group may be only a fragment of its pathway.

reaction | equation | compartment | EC | gene rule | PMID
G6PDH2r: Glucose 6-phosphate dehydrogenase | D-Glucose 6-phosphate + NADP+ ⇌ 6-phospho-D-glucono-1,5-lactone + H+ + NADPH | cytosol | 1.1.1.49 | WP_040365399.1 | -
PGL: 6-phosphogluconolactonase | 6-phospho-D-glucono-1,5-lactone + H2O → 6-Phospho-D-gluconate + H+ | cytosol | 3.1.1.31 | - | -
GND: Phosphogluconate dehydrogenase | 6-Phospho-D-gluconate + NADP+ → CO2 + NADPH + D-Ribulose 5-phosphate | cytosol | 1.1.1.44 | WP_010174731.1 | -
RPE: Ribulose 5-phosphate 3-epimerase | D-Ribulose 5-phosphate ⇌ D-Xylulose 5-phosphate | cytosol | 5.1.3.1 | WP_029326776.1 | -
TKT1: Transketolase | Alpha-D-Ribose 5-phosphate + D-Xylulose 5-phosphate ⇌ Glyceraldehyde 3-phosphate + Sedoheptulose 7-phosphate | cytosol | 2.2.1.1 | WP_010172654.1 | -
TALA: Transaldolase | Glyceraldehyde 3-phosphate + Sedoheptulose 7-phosphate ⇌ D-Erythrose 4-phosphate + D-Fructose 6-phosphate | cytosol | 2.2.1.2 | - | -
TKT2: Transketolase | D-Erythrose 4-phosphate + D-Xylulose 5-phosphate ⇌ D-Fructose 6-phosphate + Glyceraldehyde 3-phosphate | cytosol | 2.2.1.1 | WP_010172654.1 | -
RPI: Ribose-5-phosphate isomerase | Alpha-D-Ribose 5-phosphate ⇌ D-Ribulose 5-phosphate | cytosol | 5.3.1.6 | WP_010174582.1 or WP_010175590.1 | -
G6PI: Glucose 6 phosphate isomerase | D-Glucose 6-phosphate ⇌ Beta D glucose 6 phosphate | cytosol | 5.3.1.9 | WP_010176034.1 | -